# Lipid metabolism > lipid degradation > fatty acid degradation > glyoxylate cycle > isocitrate lyase

Organism: Oryza brachyantha
Source: MapMan bin assignment (PLAZA 5.0)

Genes assigned to this bin (1):
- LOC102709097 (isocitrate lyase)

Identifier: 5.7.3.6.3
Parent bin: Lipid metabolism > lipid degradation > fatty acid degradation > glyoxylate cycle
